Peptidyl-diphthamide biosynthesis in Pogonomyrmex barbatus

Class: Protein modification. Proteins placed by automatic annotation (unreviewed entries).

Member: diphthine--ammonia ligase (EC 6.3.1.14). Genes: LOC105425226 (A0A6I9W6G5)
  diphthine-[translation elongation factor 2] + NH4(+) + ATP = diphthamide-[translation elongation factor 2] + AMP + diphosphate + H(+) [RHEA:19753]
Member: 2-(3-amino-3-carboxypropyl)histidine synthase (EC 2.5.1.108). Genes: LOC105423357 (A0A6I9VTV9)
  L-histidyl-[translation elongation factor 2] + S-adenosyl-L-methionine = 2-[(3S)-amino-3-carboxypropyl]-L-histidyl-[translation elongation factor 2] + S-methyl-5'-thioadenosine + H(+) [RHEA:36783]
Member: diphthine methyl ester synthase (EC 2.1.1.314). Genes: LOC105427617 (A0A6I9W6S4)
  2-[(3S)-amino-3-carboxypropyl]-L-histidyl-[translation elongation factor 2] + 4 S-adenosyl-L-methionine = diphthine methyl ester-[translation elongation factor 2] + 4 S-adenosyl-L-homocysteine + 3 H(+) [RHEA:42652]
Other members. Genes: LOC105430259 (A0A6I9WQZ8)
